Pathway: Alanine, aspartate and glutamate metabolism - Montipora capricornis (leaf plate montipora)
KEGG pathway mcaz00250
Organism: Montipora capricornis (leaf plate montipora) (Eukaryotes > Animals > other Eumetazoa > Cnidarians)
Projected from a reference pathway through KEGG orthologs, so not all of it need apply to this organism.
Only part of this genome's gene assignments is listed here.
Class: Metabolism > Amino acid metabolism

## Reactions
* 4-Aminobutanoate <=> Succinate semialdehyde. 4-Aminobutanoate + 2-Oxoglutarate <=> Succinate semialdehyde + L-Glutamate (R01648, EC 2.6.1.19). Catalysed by 4-aminobutyrate aminotransferase / (S)-3-amino-2-methylpropionate transaminase: 138028279.
* L-Glutamate <=> Ammonia + 2-Oxoglutarate. L-Glutamate + NAD+ + H2O <=> 2-Oxoglutarate + Ammonia + NADH + H+ (R00243, EC 1.4.1.3). Catalysed by glutamate dehydrogenase (NAD(P)+): 138042858.
* L-Glutamine + 2-Oxoglutarate => L-Glutamate. 2 L-Glutamate + NAD+ <=> L-Glutamine + 2-Oxoglutarate + NADH + H+ (R00093, EC 1.4.1.14). Catalysed by glutamate synthase (NADH): 138052646.
* L-Glutamate <=> Ammonia + 2-Oxoglutarate. L-Glutamate + NADP+ + H2O <=> 2-Oxoglutarate + Ammonia + NADPH + H+ (R00248, EC 1.4.1.3, 1.4.1.4). Catalysed by glutamate dehydrogenase (NAD(P)+): 138042858; glutamate dehydrogenase (NADP+): 138014045, 138015101, 138059430.
* L-Glutamate => L-Glutamine. ATP + L-Glutamate + Ammonia <=> ADP + Orthophosphate + L-Glutamine (R00253, EC 6.3.1.2). Catalysed by glutamine synthetase: 138024935.
* L-Glutamine => Ammonia + L-Glutamate. L-Glutamine + H2O <=> L-Glutamate + Ammonia (R00256, EC 3.5.1.2, 6.3.5.5). Catalysed by glutaminase: 138033664; carbamoyl-phosphate synthase / aspartate carbamoyltransferase / dihydroorotase: 138045113.
* Ammonia => Carbamoyl phosphate. 2 ATP + Ammonia + CO2 + H2O <=> 2 ADP + Orthophosphate + Carbamoyl phosphate (R00149, EC 6.3.4.16). Catalysed by carbamoyl-phosphate synthase (ammonia): 138049324.
* L-Glutamine => Carbamoyl phosphate. 2 ATP + L-Glutamine + HCO3- + H2O <=> 2 ADP + Orthophosphate + L-Glutamate + Carbamoyl phosphate (R00575, EC 6.3.5.5). Catalysed by carbamoyl-phosphate synthase / aspartate carbamoyltransferase / dihydroorotase: 138045113.
* 2-Oxoglutaramate => 2-Oxoglutarate. 2-Oxoglutaramate + H2O <=> 2-Oxoglutarate + Ammonia (R00269, EC 3.5.1.3). Catalysed by omega-amidase: 138028787.
* L-Glutamine => D-Glucosamine 6-phosphate. L-Glutamine + D-Fructose 6-phosphate <=> L-Glutamate + D-Glucosamine 6-phosphate (R00768, EC 2.6.1.16). Catalysed by glutamine---fructose-6-phosphate transaminase (isomerizing): 138019315.
* L-Glutamine => 5-Phosphoribosylamine. 5-Phosphoribosylamine + Diphosphate + L-Glutamate <=> L-Glutamine + 5-Phospho-alpha-D-ribose 1-diphosphate + H2O (R01072, EC 2.4.2.14). Catalysed by amidophosphoribosyltransferase: 138016478.
* L-Alanine => Pyruvate. L-Alanine + Glyoxylate <=> Pyruvate + Glycine (R00369, EC 2.6.1.44). Catalysed by alanine-glyoxylate transaminase / (R)-3-amino-2-methylpropionate-pyruvate transaminase: 138059025; alanine-glyoxylate transaminase / serine-glyoxylate transaminase / serine-pyruvate transaminase: 138052784.
* 2-Oxosuccinamate => Oxaloacetate. 2-Oxosuccinamate + H2O <=> Oxaloacetate + Ammonia (R00348, EC 3.5.1.3). Catalysed by omega-amidase: 138028787.
* L-Aspartate <=> Oxaloacetate. L-Aspartate + 2-Oxoglutarate <=> Oxaloacetate + L-Glutamate (R00355, EC 2.6.1.1). Catalysed by aspartate aminotransferase, cytoplasmic: 138043400; aspartate aminotransferase, mitochondrial: 138021504.
* L-Aspartate => Oxaloacetate. L-Aspartate + H2O + Oxygen <=> Oxaloacetate + Ammonia + Hydrogen peroxide (R00357, EC 1.4.3.2). Catalysed by L-amino-acid oxidase: 138039854, 138041126.
* D-Aspartate => Oxaloacetate. D-Aspartate + H2O + Oxygen <=> Oxaloacetate + Ammonia + Hydrogen peroxide (R00359, EC 1.4.3.1). Catalysed by D-aspartate oxidase: 138045646.
* L-Asparagine => L-Aspartate. L-Asparagine + H2O <=> L-Aspartate + Ammonia (R00485, EC 3.5.1.1). Catalysed by L-asparaginase / beta-aspartyl-peptidase: 138019889.
* L-Aspartate => N6-(1,2-Dicarboxyethyl)-AMP. GTP + IMP + L-Aspartate <=> GDP + Orthophosphate + N6-(1,2-Dicarboxyethyl)-AMP (R01135, EC 6.3.4.4). Catalysed by adenylosuccinate synthase: 138026077.
* N6-(1,2-Dicarboxyethyl)-AMP => Fumarate. N6-(1,2-Dicarboxyethyl)-AMP <=> Fumarate + AMP (R01083, EC 4.3.2.2). Catalysed by adenylosuccinate lyase: 138058971, 138059436, 138059437.
* L-Aspartate => N-Carbamoyl-L-aspartate. Carbamoyl phosphate + L-Aspartate <=> Orthophosphate + N-Carbamoyl-L-aspartate (R01397, EC 2.1.3.2). Catalysed by carbamoyl-phosphate synthase / aspartate carbamoyltransferase / dihydroorotase: 138045113.
* L-Aspartate => N-(L-Arginino)succinate. ATP + L-Citrulline + L-Aspartate <=> AMP + Diphosphate + N-(L-Arginino)succinate (R01954, EC 6.3.4.5). Catalysed by argininosuccinate synthase: 138027517.
* N-(L-Arginino)succinate => Fumarate. N-(L-Arginino)succinate <=> Fumarate + L-Arginine (R01086, EC 4.3.2.1). Catalysed by argininosuccinate lyase: 138030185.
* N-Acetylaspartylglutamate => N-Acetyl-L-aspartate. N-Acetylaspartylglutamate + H2O <=> N-Acetyl-L-aspartate + L-Glutamate (R10687, EC 3.4.17.21). Catalysed by glutamate carboxypeptidase II (folate hydrolase 1): 138023839, 138024001, 138026515.
* N-Acetylaspartylglutamylglutamate => N-Acetylaspartylglutamate. N-Acetylaspartylglutamylglutamate + H2O <=> N-Acetylaspartylglutamate + L-Glutamate (R10688, EC 3.4.17.21). Catalysed by glutamate carboxypeptidase II (folate hydrolase 1): 138023839, 138024001, 138026515.
